Wybutosine-tRNA(Phe) biosynthesis in Fusarium odoratissimum

Class: tRNA modification. Proteins placed by automatic annotation (unreviewed entries).

Member: tRNA 4-demethylwyosine synthase (AdoMet-dependent) (EC 4.1.3.44). Genes: FOC4_g10011587 (N1R5X0)
  N(1)-methylguanosine(37) in tRNA(Phe) + pyruvate + S-adenosyl-L-methionine = 4-demethylwyosine(37) in tRNA(Phe) + 5'-deoxyadenosine + L-methionine + CO2 + H2O [RHEA:36347]
Member: tRNA(Phe) (4-demethylwyosine(37)-C(7)) aminocarboxypropyltransferase (EC 2.5.1.114). Genes: FOC4_g10007179 (N1RFL6)
  4-demethylwyosine(37) in tRNA(Phe) + S-adenosyl-L-methionine = 4-demethyl-7-[(3S)-3-amino-3-carboxypropyl]wyosine(37) in tRNA(Phe) + S-methyl-5'-thioadenosine + H(+) [RHEA:36355]
Member: tRNA(Phe) [7-(3-amino-3-carboxypropyl)wyosine(37)-O]-methyltransferase (EC 2.1.1.290); tRNA(Phe) {7-[3-amino-3-(methoxycarbonyl)propyl]wyosine(37)-N}-methoxycarbonyltransferase (EC 2.3.1.231). Genes: FOC4_g10005978 (N1RAD1)
  7-[(3S)-3-amino-3-carboxypropyl]wyosine(37) in tRNA(Phe) + S-adenosyl-L-methionine = 7-[(3S)-(3-amino-3-methoxycarbonyl)propyl]wyosine(37) in tRNA(Phe) + S-adenosyl-L-homocysteine [RHEA:36903]
  7-[(3S)-(3-amino-3-methoxycarbonyl)propyl]wyosine(37) in tRNA(Phe) + S-adenosyl-L-methionine + CO2 = wybutosine(37) in tRNA(Phe) + S-adenosyl-L-homocysteine + 2 H(+) [RHEA:37119]
